# Lysine degradation - Sphingomonas abietis
KEGG pathway sabi00310
Organism: Sphingomonas abietis (Prokaryotes > Bacteria > Alphaproteobacteria > Sphingomonas)
Genes are placed on KEGG's reference pathway by orthology. The organism may not use every step.
Class: Metabolism > Amino acid metabolism

## Reactions
5-Oxopentanoate <=> Glutarate. 5-Oxopentanoate + NAD+ + H2O <=> Glutarate + NADH + H+ (R02401, EC 1.2.1.20). Catalysed by succinate-semialdehyde dehydrogenase / glutarate-semialdehyde dehydrogenase: PBT88_01880, PBT88_04575, PBT88_10035, PBT88_10715.
Glutarate => Glutaryl-CoA. Glutarate + Succinyl-CoA <=> Glutaryl-CoA + Succinate (R13035, EC 2.8.3.-). Catalysed by glutaryl-CoA transferase: PBT88_08850.
Glutaryl-CoA => Crotonoyl-CoA. Glutaryl-CoA + Electron-transferring flavoprotein <=> Crotonoyl-CoA + Reduced electron-transferring flavoprotein + CO2 (R02488, EC 1.3.8.6). Catalysed by glutaryl-CoA dehydrogenase: PBT88_08855.
Crotonoyl-CoA => (S)-3-Hydroxybutanoyl-CoA. (S)-3-Hydroxybutanoyl-CoA <=> Crotonoyl-CoA + H2O (R03026, EC 4.2.1.17). Catalysed by enoyl-CoA hydratase: PBT88_02190.
Acetoacetyl-CoA => Acetyl-CoA. 2 Acetyl-CoA <=> CoA + Acetoacetyl-CoA (R00238, EC 2.3.1.9). Catalysed by acetyl-CoA C-acetyltransferase: PBT88_12400, PBT88_13260.
Delta1-Piperideine-2-carboxylate => L-Pipecolate. L-Pipecolate + NADP+ <=> Delta1-Piperideine-2-carboxylate + NADPH + H+ (R02203, EC 1.5.1.21). Catalysed by delta1-piperideine-2-carboxylate reductase: PBT88_11285.
[Dihydrolipoyllysine-residue succinyltransferase] S-glutaryldihydrolipoyllysine => Glutaryl-CoA. Glutaryl-CoA + Enzyme N6-(dihydrolipoyl)lysine <=> CoA + [Dihydrolipoyllysine-residue succinyltransferase] S-glutaryldihydrolipoyllysine (R02571, EC 2.3.1.61). Catalysed by 2-oxoglutarate dehydrogenase E2 component (dihydrolipoamide succinyltransferase): odhB (PBT88_05325).
Enzyme N6-(dihydrolipoyl)lysine => Enzyme N6-(lipoyl)lysine. Enzyme N6-(dihydrolipoyl)lysine + NAD+ <=> Enzyme N6-(lipoyl)lysine + NADH + H+ (R07618, EC 1.8.1.4). Catalysed by dihydrolipoyl dehydrogenase: lpdA (PBT88_04090), lpdA (PBT88_05335), PBT88_14410.
D-Lysine <=> 6-Amino-2-oxohexanoate. D-Lysine + 2-Oxo acid <=> 6-Amino-2-oxohexanoate + D-Amino acid (R02851, EC 2.6.1.21). Catalysed by D-alanine transaminase: PBT88_18630.
4-Trimethylammoniobutanal => 4-Trimethylammoniobutanoate. 4-Trimethylammoniobutanal + NAD+ + H2O <=> 4-Trimethylammoniobutanoate + NADH + H+ (R03283, EC 1.2.1.3). Catalysed by aldehyde dehydrogenase (NAD+): PBT88_11005.
